A KEGG organism pathway
Organism: Streptomyces californicus (Prokaryotes > Bacteria > Actinomycetota > Streptomyces)
Derived from the reference map by orthology, which does not show that the pathway is active here.
Only part of this genome's gene assignments is listed here.

## Genes
  I6J39_22385: exo-alpha-sialidase [K01186; EC 3.2.1.18]
  I6J39_28715: alpha-L-fucosidase [K01206; EC 3.2.1.51]
  I6J39_12060: beta-N-acetylhexosaminidase [K12373; EC 3.2.1.52]
  I6J39_22260: family 20 glycosylhydrolase [K12373; EC 3.2.1.52]

Name of this pathway: Other glycan degradation - Streptomyces californicus
KEGG pathway scal00511
Class: Metabolism > Glycan biosynthesis and metabolism
